Glycerophospholipid metabolism in Fusobacterium animalis 11_3_2

Class: Membrane lipid metabolism. Proteins placed by automatic annotation (unreviewed entries).

Member: glycerol-3-phosphate dehydrogenase [NAD(P)(+)] (EC 1.1.1.94); glycerol-3-phosphate dehydrogenase (NAD(+)) (EC 1.1.1.8). Genes: gpsA (HMPREF0401_00553, F7KY82)
  sn-glycerol 3-phosphate + NAD(+) = dihydroxyacetone phosphate + NADH + H(+) [RHEA:11092]
  sn-glycerol 3-phosphate + NADP(+) = dihydroxyacetone phosphate + NADPH + H(+) [RHEA:11096]
